MapMan bin: Coenzyme metabolism > coenzyme A biosynthesis > dephospho-coenzyme A kinase
Species: Prasinoderma coloniale
Database: MapMan bin assignment (PLAZA 5.0)
Identifier: 7.4.6
Parent bin: Coenzyme metabolism > coenzyme A biosynthesis

Genes assigned to this bin (1):
- PRCOL_00003268
